TCA cycle in Entomospira culicis BR151

Genome GCF_028748145.1 (Spirochaetota); 2 of 16 orthologous groups present.

- Mdh, Malate dehydrogenase (COG0039; EC 1.1.1.37): PVA46_RS06170 (WP_167695877.1, 308 aa)
- AllD, Malate dehydrogenase (COG2055; EC 1.1.1.37): PVA46_RS05990 (WP_167695845.1, 364 aa)
Not found in this genome: GltA (COG0372), AcnA (COG1048), AcnB (COG1049), Icd (COG0538), IcdM (COG2838), LeuB (COG0473), SucA (COG0567), SucD (COG0074), SucC (COG0045), SdhA (COG1053), SdhB/FrdB (COG0479), TtdA (COG1951), FumA (COG1838), FumC (COG0114)
